Pathway: Mycolic acid biosynthesis - Thiobacillus sedimenti
KEGG pathway tsw00074
Organism: Thiobacillus sedimenti (Prokaryotes > Bacteria > Betaproteobacteria > Thiobacillus)
Genes are placed on KEGG's reference pathway by orthology. The organism may not use every step.
Only part of this genome's gene assignments is listed here.
Class: Metabolism > Lipid metabolism

[Reactions]
- Malonyl-CoA + Acyl-carrier protein => Malonyl-[acyl-carrier protein]. Malonyl-CoA + Acyl-carrier protein <=> CoA + Malonyl-[acyl-carrier protein] (R01626, EC 2.3.1.39). Catalysed by [acyl-carrier-protein] S-malonyltransferase: fabD (VA613_05500).
- Apo-[acyl-carrier protein] => Acyl-carrier protein. CoA + Apo-[acyl-carrier protein] <=> Adenosine 3',5'-bisphosphate + Acyl-carrier protein (R01625, EC 2.7.8.7). Catalysed by holo-[acyl-carrier protein] synthase: acpS (VA613_03935).
